Thiamine diphosphate biosynthesis in Streptomyces uncialis

Class: Cofactor biosynthesis. Proteins placed by automatic annotation (unreviewed entries).

Sub-pathway: 4-amino-2-methyl-5-diphosphomethylpyrimidine from 5-amino-1-(5-phospho-D-ribosyl)imidazole
Step 2 of 3: hydroxymethylpyrimidine kinase (EC 2.7.1.49); phosphooxymethylpyrimidine kinase (EC 2.7.4.7). Genes: AB852_29145 (A0A1Q4V198)
  4-amino-5-hydroxymethyl-2-methylpyrimidine + ATP = 4-amino-2-methyl-5-(phosphooxymethyl)pyrimidine + ADP + H(+) [RHEA:23096]
  4-amino-2-methyl-5-(phosphooxymethyl)pyrimidine + ATP = 4-amino-2-methyl-5-(diphosphooxymethyl)pyrimidine + ADP [RHEA:19893]

Sub-pathway: thiamine phosphate from 4-amino-2-methyl-5-diphosphomethylpyrimidine and 4-methyl-5-(2-phosphoethyl)-thiazole
Step 1 of 1: thiamine phosphate synthase (EC 2.5.1.3). Genes: thiE (AB852_21335, A0A1Q4V5F0)
  4-methyl-5-(2-phosphooxyethyl)-thiazole + 4-amino-2-methyl-5-(diphosphooxymethyl)pyrimidine + H(+) = thiamine phosphate + diphosphate [RHEA:22328]
  2-[(2R,5Z)-2-carboxy-4-methylthiazol-5(2H)-ylidene]ethyl phosphate + 4-amino-2-methyl-5-(diphosphooxymethyl)pyrimidine + 2 H(+) = thiamine phosphate + CO2 + diphosphate [RHEA:47844]
  2-(2-carboxy-4-methylthiazol-5-yl)ethyl phosphate + 4-amino-2-methyl-5-(diphosphooxymethyl)pyrimidine + 2 H(+) = thiamine phosphate + CO2 + diphosphate [RHEA:47848]

Sub-pathway: thiamine diphosphate from thiamine phosphate
Step 1 of 1: thiamine-phosphate kinase (EC 2.7.4.16). Genes: thiL (AB852_29140, A0A1Q4V1B7)
  thiamine phosphate + ATP = thiamine diphosphate + ADP [RHEA:15913]

Not placed at a step:
Member: glycine oxidase (EC 1.4.3.19). Genes: AB852_21355 (A0A1Q4V599)
  glycine + O2 + H2O = glyoxylate + H2O2 + NH4(+) [RHEA:11532]
Member: phosphomethylpyrimidine synthase (EC 4.1.99.17). Genes: thiC (AB852_12990, A0A1Q4VBR7)
  5-amino-1-(5-phospho-beta-D-ribosyl)imidazole + S-adenosyl-L-methionine = 4-amino-2-methyl-5-(phosphooxymethyl)pyrimidine + CO + 5'-deoxyadenosine + formate + L-methionine + 3 H(+) [RHEA:24840]
Member: thiazole synthase (EC 2.8.1.10). Genes: thiG (AB852_21365, A0A1Q4V5M2)
  [ThiS sulfur-carrier protein]-C-terminal-Gly-aminoethanethioate + 2-iminoacetate + 1-deoxy-D-xylulose 5-phosphate = [ThiS sulfur-carrier protein]-C-terminal Gly-Gly + 2-[(2R,5Z)-2-carboxy-4-methylthiazol-5(2H)-ylidene]ethyl phosphate + 2 H2O + H(+) [RHEA:26297]
